Organism: Halorussus pelagicus RC-68, genome GCF_004087835.1 (Euryarchaeota); 5 of 8 orthologous groups of one pathway present.

- CdsA, CDP-diglyceride synthetase (COG0575; EC 2.7.7.41): EP007_RS06080 (WP_128476797.1, 181 aa)
  a 1,2-diacyl-sn-glycero-3-phosphate + CTP + H(+) = a CDP-1,2-diacyl-sn-glycerol + diphosphate
- Cls, Phosphatidylserine/phosphatidylglycerophosphate/cardiolipin synthase (COG1502; EC 2.7.8.8): EP007_RS13265 (WP_243700488.1, 524 aa)
  a CDP-1,2-diacyl-sn-glycerol + L-serine = a 1,2-diacyl-sn-glycero-3-phospho-L-serine + CMP + H(+)
- Psd, Phosphatidylserine decarboxylase (COG0688; EC 4.1.1.65): EP007_RS00350 (WP_128475756.1, 238 aa)
  a 1,2-diacyl-sn-glycero-3-phospho-L-serine + H(+) = a 1,2-diacyl-sn-glycero-3-phosphoethanolamine + CO2
- PgsA, Phosphatidylglycerophosphate synthase (COG0558; EC 2.7.8.5): EP007_RS13870 (WP_128478220.1, 202 aa)
  a CDP-1,2-diacyl-sn-glycerol + sn-glycerol 3-phosphate = a 1,2-diacyl-sn-glycero-3-phospho-(1'-sn-glycero-3'-phosphate) + CMP + H(+)
- PgpB, Membrane-associated phospholipid phosphatase (COG0671; EC 3.1.3.27): EP007_RS07650 (WP_128477093.1, 275 aa)
  a 1,2-diacyl-sn-glycero-3-phospho-(1'-sn-glycero-3'-phosphate) + H2O = a 1,2-diacyl-sn-glycero-3-phospho-(1'-sn-glycerol) + phosphate
Not found in this genome: PlsB (COG2937), PlsC (COG0204), PgpA (COG1267)

Pathway or system: Phospholipid biosynthesis.
